Ligand: B4G1D7
Organism: Zea mays

Receptors in cell-cell communication lists:
- A0A1D6E610: listed by PlantPhoneDB; from orthologs
- A0A1D6E615: listed by PlantPhoneDB; from orthologs
- A0A1D6L824: listed by PlantPhoneDB; from orthologs
- A0A317YDP4: listed by PlantPhoneDB; from orthologs
- A0A317YGZ7: listed by PlantPhoneDB; from orthologs
- A0A3L6EN50: listed by PlantPhoneDB; from orthologs
- A0A3L6F8V5: listed by PlantPhoneDB; from orthologs
- A0A3L6FYS1: listed by PlantPhoneDB; from orthologs
- A0A3L6FZ42: listed by PlantPhoneDB; from orthologs
- A0A3L6G2Z7: listed by PlantPhoneDB; from orthologs
- B4F8T7: listed by PlantPhoneDB; from orthologs
- B6SYA6: listed by PlantPhoneDB; from orthologs
- C0P4E2: listed by PlantPhoneDB; from orthologs
- C0PH58: listed by PlantPhoneDB; from orthologs
- C4J0D3: listed by PlantPhoneDB; from orthologs
- LOC100191439: listed by PlantPhoneDB; from orthologs
- LOC100281741: listed by PlantPhoneDB; from orthologs
- LOC103633057: listed by PlantPhoneDB; from orthologs
- LOC103646216: listed by PlantPhoneDB; from orthologs
- WAK17 (Wall-associated receptor kinase 17): listed by PlantPhoneDB; from orthologs